Path2Models BMID000000142311: Cyanoamino acid metabolism
Organism: Francisella noatunensis subsp. orientalis (strain Toba 04)
5 reactions and 5 genes.
The model assigns no subsystems; reactions are grouped by the KEGG pathway of their KEGG reaction, so a group may be only a fragment of its pathway. Arrows are two-way because the pipeline did not curate directions.

1. 5,10-Methylenetetrahydrofolate:glycine hydroxymethyltransferase, EC 2.1.2.1
   (6R)-5,10-methylenetetrahydrofolate + H2O + glycine <=> L-serine + (6S)-5,6,7,8-tetrahydrofolate  (intracellular)
   Genes: OOM_1564 or OOM_1069

2. (5-Glutamyl)-peptide:amino-acid 5-glutamyltransferase, EC 2.3.2.2
   H2O + gamma-Glutamyl-beta-cyanoalanine <=> H(+) + 3-cyano-L-alaninate + L-glutamate  (intracellular)
   Genes: OOM_1683

3. gamma-Glutamyl-beta-aminopropiononitrile amidohydrolase, EC 2.3.2.2
   H2O + gamma-glutamyl-beta-aminopropiononitrile <=> β-aminopropionitrile + L-glutamate  (intracellular)
   Genes: OOM_1683

4. L-Asparagine amidohydrolase, EC 3.5.1.1, 3.5.1.38, 3.5.5.4
   NH4(+) + L-aspartate(1-) <=> L-asparagine zwitterion + H2O  (intracellular)
   Genes: OOM_1313 or OOM_1629

5. L-aspartate:ammonia ligase (AMP-forming), EC 6.3.1.1, 6.3.5.4
   H(+) + diphosphate(3-) + AMP + L-asparagine zwitterion <=> NH4(+) + ATP + L-aspartate(1-)  (intracellular)
   Genes: OOM_1313 or OOM_1629